L-leucine biosynthesis in Paraburkholderia megapolitana

Class: Amino-acid biosynthesis. Proteins placed by automatic annotation (unreviewed entries).

Sub-pathway: L-leucine from 3-methyl-2-oxobutanoate
Step 1 of 4: 2-isopropylmalate synthase (EC 2.3.3.13). Genes: leuA (SAMN05192543_1011078, A0A1I3ET51), leuA (SAMN05192543_11053, A0A1I3TPU9)
  3-methyl-2-oxobutanoate + acetyl-CoA + H2O = (2S)-2-isopropylmalate + CoA + H(+) [RHEA:21524]
Step 2 of 4: 3-isopropylmalate dehydratase (EC 4.2.1.33). Genes: SAMN05192543_104293 (A0A1I3L897), SAMN05192543_104294 (A0A1I3L8C7), leuC (SAMN05192543_104486, A0A1I3LM08), leuD (SAMN05192543_104488, A0A1I3LM57)
  (2R,3S)-3-isopropylmalate = (2S)-2-isopropylmalate [RHEA:32287]
Step 3 of 4: 3-isopropylmalate dehydrogenase (EC 1.1.1.85). Genes: leuB (SAMN05192543_104489, A0A1I3LM75)
  (2R,3S)-3-isopropylmalate + NAD(+) = 4-methyl-2-oxopentanoate + CO2 + NADH [RHEA:32271]
Step 4 of 4: branched-chain-amino-acid transaminase (EC 2.6.1.42). Genes: ilvE (SAMN05192543_103194, A0A1I3IE32)
  L-valine + 2-oxoglutarate = 3-methyl-2-oxobutanoate + L-glutamate [RHEA:24813]
  L-leucine + 2-oxoglutarate = 4-methyl-2-oxopentanoate + L-glutamate [RHEA:18321]
  L-isoleucine + 2-oxoglutarate = (S)-3-methyl-2-oxopentanoate + L-glutamate [RHEA:24801]
